Ligand: GRP
Organism: Canis lupus familiaris
Protein name: Gastrin-releasing peptide

Receptors in cell-cell communication lists:
1. BRS3: listed by ConnectomeDB2025; inferred from the human pair; PMID 11112777, 30840614
2. GRPR: listed by ConnectomeDB2025; inferred from the human pair; PMID 19463875, 7838118
3. NMBR: listed by ConnectomeDB2025; inferred from the human pair; PMID 10545285